Pathway: D-Amino acid metabolism - Shewanella psychromarinicola
KEGG pathway spsr00470
Organism: Shewanella psychromarinicola (Prokaryotes > Bacteria > other Gammaproteobacteria > Shewanella)
Genes are placed on KEGG's reference pathway by orthology. The organism may not use every step.
Class: Metabolism > Metabolism of other amino acids

Reactions
L-Arginine <=> D-Arginine (R00567, EC 5.1.1.10). Catalysed by amino-acid racemase: EGC80_16885.
L-Alanine <=> D-Alanine (R00401, EC 5.1.1.1). Catalysed by alanine racemase: alr (EGC80_08125).
D-Alanine => D-Alanyl-D-alanine. ATP + 2 D-Alanine <=> ADP + Orthophosphate + D-Alanyl-D-alanine (R01150, EC 6.3.2.4). Catalysed by D-alanine-D-alanine ligase: EGC80_13195.
L-Glutamine <=> D-Glutamine (R00579, EC 5.1.1.10). Catalysed by amino-acid racemase: EGC80_16885.
D-Glutamine => D-Glutamate. D-Glutamine + H2O <=> D-Glutamate + Ammonia (R01579, EC 3.5.1.2). Catalysed by glutaminase: EGC80_10605.
D-Glutamate => UDP-N-acetylmuramoyl-L-alanyl-D-glutamate. ATP + UDP-N-acetylmuramoyl-L-alanine + D-Glutamate <=> ADP + Orthophosphate + UDP-N-acetylmuramoyl-L-alanyl-D-glutamate (R02783, EC 6.3.2.9). Catalysed by UDP-N-acetylmuramoylalanine--D-glutamate ligase: EGC80_03775.
L-Glutamate <=> D-Glutamate (R00260, EC 5.1.1.3). Catalysed by glutamate racemase: EGC80_05655.
L-Serine <=> D-Serine (R00589, EC 5.1.1.10). Catalysed by amino-acid racemase: EGC80_16885.
L-Ornithine <=> D-Ornithine (R00672, EC 5.1.1.10). Catalysed by amino-acid racemase: EGC80_16885.
L-Cysteine <=> D-Cysteine (R00903, EC 5.1.1.10). Catalysed by amino-acid racemase: EGC80_16885.
LL-2,6-Diaminoheptanedioate <=> meso-2,6-Diaminoheptanedioate (R02735, EC 5.1.1.7). Catalysed by diaminopimelate epimerase: EGC80_02105.
meso-2,6-Diaminoheptanedioate => L-Lysine. meso-2,6-Diaminoheptanedioate <=> L-Lysine + CO2 (R00451, EC 4.1.1.20). Catalysed by diaminopimelate decarboxylase: lysA (EGC80_02110).
L-Lysine <=> D-Lysine (R00460, EC 5.1.1.10). Catalysed by amino-acid racemase: EGC80_16885.
